# Quorum sensing - Rhodococcus jostii
KEGG pathway rha02024
Organism: Rhodococcus jostii (Prokaryotes > Bacteria > Actinomycetota > Rhodococcus)
Derived from the reference map by orthology, which does not show that the pathway is active here.
Class: Cellular Processes > Cellular community - prokaryotes

Quorum sensing (QS) is a regulatory system that allows bacteria to share information about cell density and adjust gene expression accordingly. All QS bacteria produce and release chemical signal molecules called autoinducers (AIs) that increase in concentration as a function of cell density. The most commonly studied AIs belong to one of the following three categories: acylated homoserine lactones, also referred to as AI-1, used by Gram-negative bacteria; peptide signals, used by Gram-positive bacteria; and AI-2, used by both Gram-negative and Gram-positive bacteria. QS can be divided into at least 4 steps: production of AIs by the bacterial cell; release of AIs, either actively or passively, into the surrounding environment; recognition of AIs by specific receptors; and leading to changes in gene regulation once they exceed a threshold concentration. The processes controlled by QS include virulence, competence, conjugation, antibiotic production, motility, sporulation, and biofilm formation.

Genes:
trpE (RHA1_ro01016): anthranilate synthase component I [K01657; EC 4.1.3.27]
aroG (RHA1_ro01112): 3-deoxy-7-phosphoheptulonate synthase [K01626; EC 2.5.1.54]
RHA1_ro04931: 3-deoxy-7-phosphoheptulonate synthase [K01626; EC 2.5.1.54]
kdpE (RHA1_ro01228): response regulator, two-component system [K07667]
gadA (RHA1_ro06016): glutamate decarboxylase [K01580; EC 4.1.1.15]
RHA1_ro01788: probable amino acid transporter, APC superfamily protein [K20265]
RHA1_ro00995: probable branched-chain amino acid ABC transporter binding protein [K01999]
RHA1_ro04888: ABC amino acid transporter, substrate-binding component [K01999]
RHA1_ro10322: possible ABC transporter substrate-binding subunit [K01999]
RHA1_ro08989: conserved hypothetical protein [K01999]
RHA1_ro04773: possible ABC-type branched-chain amino acid transport system [K01999]
RHA1_ro00991: ABC branched chain amino acid transporter, permease component [K01997]
RHA1_ro04770: ABC branched-chain amino acid transporter, permease component [K01997]
RHA1_ro04887: ABC amino acid transporter, permease component [K01997]
RHA1_ro00992: ABC branched chain amino acid transporter, permease component [K01998]
RHA1_ro04886: ABC amino acid transporter, ATP-binding [K01995, K01998]
RHA1_ro00993: ABC branched-chain amino acid transporter, ATP-binding component [K01995]
RHA1_ro08991: ABC branched-chain amino acid transporter, ATPase component [K01996]
RHA1_ro10324: ABC branched-chain amino acid transporter, permease component [K01996]
RHA1_ro00994: ABC branched-chain amino acid transport, ATP-binding component [K01996]
RHA1_ro04885: ABC branched-chain amino acid transporter, ATP-binding component [K01996]
RHA1_ro11053: possible N-acyl homoserine lactonase [K13075; EC 3.1.1.81]
RHA1_ro01121: probable long-chain-fatty-acid--CoA ligase [K01897; EC 6.2.1.3]
RHA1_ro04492: probable acyl-CoA synthetase [K01897; EC 6.2.1.3]
RHA1_ro01899: probable long-chain-fatty-acid--CoA ligase [K01897; EC 6.2.1.3]
RHA1_ro01496: long-chain-fatty-acid--CoA ligase [K01897; EC 6.2.1.3]
RHA1_ro01533: probable long-chain-fatty-acid--CoA ligase [K01897; EC 6.2.1.3]
RHA1_ro10229: long-chain-fatty-acid--CoA ligase [K01897; EC 6.2.1.3]
RHA1_ro08945: probable long-chain-fatty-acid--CoA ligase [K01897; EC 6.2.1.3]
RHA1_ro03747: probable long-chain-fatty-acid--CoA ligase [K01897; EC 6.2.1.3]
RHA1_ro03779: long-chain-fatty-acid--CoA ligase [K01897; EC 6.2.1.3]
RHA1_ro06989: probable long-chain-fatty-acid--CoA ligase [K01897; EC 6.2.1.3]
RHA1_ro06034: long-chain-fatty-acid--CoA ligase [K01897; EC 6.2.1.3]
RHA1_ro01508: AMP-dependent synthetase [K01897; EC 6.2.1.3]
RHA1_ro02292: possible long-chain-fatty-acid--CoA ligase [K01897; EC 6.2.1.3]
RHA1_ro02781: probable long-chain-fatty-acid--CoA ligase [K01897; EC 6.2.1.3]
RHA1_ro04321: transcriptional regulator [K10914]
ribD (RHA1_ro07168): riboflavin biosynthesis protein RibD [K11752; EC 3.5.4.26, 1.1.1.193]
RHA1_ro04333: ABC oligopeptide transporter, substrate-binding component [K15580]
RHA1_ro04334: ABC peptide transporter, permease component [K15581]
RHA1_ro04335: ABC peptide transporter, permease component [K15582]
RHA1_ro04336: ABC peptide transporter, ATP-binding component [K10823, K15583]
RHA1_ro02224: ABC peptide transporter, permease component [K02035]
RHA1_ro06898: possible dipeptide-binding protein [K02035]
RHA1_ro01763: probable ABC peptide transporter, periplasmic protein [K02035]
RHA1_ro03309: ABC peptide transporter, substrate-binding component [K02035]
RHA1_ro03928: ABC dipeptide transporter, substrate-binding component [K02035]
RHA1_ro09048: probable ABC peptide transporter, substrate binding component [K02035]
RHA1_ro09047: ABC peptide transporter, permease component [K02033]
RHA1_ro02223: ABC peptide transporter, permease component [K02033]
RHA1_ro01762: ABC peptide transporter, permease component [K02033]
RHA1_ro03310: ABC peptide transporter, permease component [K02033]
RHA1_ro03929: ABC dipeptide transporter, permease component [K02033]
RHA1_ro02222: dipeptide/oligopeptide ABC transporter, permease component [K02034]
RHA1_ro09046: ABC peptide transporter, permease component [K02034]
RHA1_ro01761: ABC peptide transporter, permease component [K02034]
RHA1_ro03311: ABC peptide transporter, permease component [K02034]
RHA1_ro03930: ABC dipeptide transporter, permease component [K02034]
RHA1_ro09045: ABC peptide transporter, ATP-binding component [K02031]
RHA1_ro02221: ABC peptide transporter, ATP-binding component [K02031, K02032]
RHA1_ro03931: ABC dipeptide transporter, ATP-binding component [K02031]
RHA1_ro01760: ABC peptide transporter, ATP-binding component [K02031]
RHA1_ro03312: ABC peptide transporter, ATP-binding component [K02031, K02032]
RHA1_ro09044: ABC peptide transporter, ATP-binding protein [K02032]
RHA1_ro03932: ABC oligopeptide transporter, ATP-binding protein [K02032]
RHA1_ro03662: probable membrane protein, OxaA family protein [K03217]
RHA1_ro01981: probable protein translocation complex preprotein translocase subunit [K03073]
RHA1_ro07180: possible protein-export membrane protein [K03075]
secY (RHA1_ro06153): preprotein translocase [K03076]
RHA1_ro06895: conserved hypothetical protein [K03210]
secA (RHA1_ro06329): preprotein translocase [K03070; EC 7.4.2.8]
RHA1_ro06529: cell division protein [K03110]
RHA1_ro06533: signal recognition particle protein [K03106; EC 3.6.5.4]
RHA1_ro02476: phospholipase C [K01114; EC 3.1.4.3]

Compounds on the reference map, across all species:
Oxygen; Orthophosphate; Sulfate; Succinate semialdehyde; 4-Aminobutanoate; L-Noradrenaline; L-Adrenaline; L-Fucose; N-Butyryl-L-homoserine lactone; N-(3-Oxooctanoyl)homoserine lactone; N-Heptanoylhomoserine lactone; N-(3-Hydroxy-7-cis-tetradecenoyl)homoserine lactone; 2-Heptyl-3-hydroxy-quinolone; AI-2; 3',5'-Cyclic diGMP; CAI-1; N-Acyl-L-homoserine lactone; cis-11-Methyl-2-dodecenoic acid; 2-Heptyl-4(1H)-quinolone; N-(4-Coumaroyl)-L-homoserine lactone; (4S)-4-Hydroxy-5-phosphooxypentane-2,3-dione; N-(3-Hydroxybutanoyl)-L-homoserine lactone; N-Hexanoyl-L-homoserine lactone; N-(3-Oxohexanoyl)-L-homoserine lactone; N-Octanoyl-L-homoserine lactone; N-3-Hydroxyoctanoyl-L-homoserine lactone; N-3-Oxo-dodecanoyl-L-homoserine lactone; cis-2-Dodecenoic acid; AIP-1; CSP; CSP; Blp; SHP2; SHP3; cCF10; iCF10; cAD1; iAD1; ComX pheromone; PhrA pentapeptide; PhrC pentapeptide; PhrE pentapeptide; PhrF pentapeptide; PhrG pentapeptide; PhrH pentapeptide; PhrK pentapeptide; NprX peptide; PapR peptide; AIP-2; AIP-3; AIP-4; AgrD peptide; AgrD1 peptide; GBAP; R-THMF

Related pathways:
Flagellar assembly
